Transferases: transferring aldehyde or ketonic groups (EC 2.2) in the metabolic network seed_Seed224324_1 of Aquifex aeolicus (strain VF5)

- (S)-2-Aceto-2-hydroxybutanoate pyruvate-lyase (carboxylating) (rxn03194): 2-oxobutanoate + 2-(1-hydroxyethyl)thiamine diphosphate <=> thiamine diphosphate + (S)-2-ethyl-2-hydroxy-3-oxobutanoate [cytoplasm]. Genes: peg.1286 and peg.334. EC 2.2.1.6
- Sedoheptulose-7-phosphate:D-glyceraldehyde-3-phosphate glycolaldehyde transferase (rxn01200): alpha-D-ribofuranose 5-phosphate + D-xylulose 5-phosphate <=> D-glyceraldehyde 3-phosphate + 2 H(+) + D-sedoheptulose 7-phosphate [cytoplasm]. Genes: peg.1223. EC 2.2.1.1
- 2-Acetolactate pyruvate-lyase (carboxylating) (rxn02185): (2S)-2-acetolactate + thiamine diphosphate <=> 2-(1-hydroxyethyl)thiamine diphosphate + pyruvate [cytoplasm]. Genes: peg.1286 and peg.334. EC 2.2.1.6
- D-Fructose 6-phosphate:D-glyceraldehyde-3-phosphate glycolaldehyde transferase (rxn00785): beta-D-fructose 6-phosphate + D-glyceraldehyde 3-phosphate <=> D-xylulose 5-phosphate + D-erythrose 4-phosphate [cytoplasm]. Genes: peg.1223. EC 2.2.1.1
- sedoheptulose-7-phosphate:D-glyceraldehyde-3-phosphate glyceronetransferase (rxn01333): beta-D-fructose 6-phosphate + D-erythrose 4-phosphate <=> D-glyceraldehyde 3-phosphate + D-sedoheptulose 7-phosphate [cytoplasm]. Genes: peg.95. EC 2.2.1.2
- 1-Deoxy-D-xylulose-5-phosphate pyruvate-lyase (carboxylating) (rxn03909): D-glyceraldehyde 3-phosphate + H(+) + pyruvate => CO2 + 1-deoxy-D-xylulose 5-phosphate [cytoplasm]. Genes: peg.613. EC 2.2.1.7
